Multi-process regulation > pyrophosphate homeostasis
Aegilops tauschii, MapMan bin assignment (PLAZA 5.0)

Identifier: 27.6
Parent bin: Multi-process regulation
Child terms with annotated genes: Multi-process regulation > pyrophosphate homeostasis > cytosolic pyrophosphatase (6); Multi-process regulation > pyrophosphate homeostasis > plastidial pyrophosphatase (1); Multi-process regulation > pyrophosphate homeostasis > proton-translocating pyrophosphatase (VHP1) (4)

Multi-process regulation > pyrophosphate homeostasis > cytosolic pyrophosphatase (6):
AET1Gv20658000 AET1Gv20820700 AET2Gv21270700 AET3Gv21246800 AET3Gv21247000 AET6Gv20690000

Multi-process regulation > pyrophosphate homeostasis > plastidial pyrophosphatase (1):
- AET6Gv20812300

Multi-process regulation > pyrophosphate homeostasis > proton-translocating pyrophosphatase (VHP1) (4):
- AET1Gv20264700
- AET1Gv20616100
- AET7Gv20360700
- AET7Gv21266100
